A KEGG organism pathway
Organism: Streptomyces lincolnensis (Prokaryotes > Bacteria > Actinomycetota > Streptomyces)
The steps and any description are KEGG's general ones. This genome's genes are matched to them by orthology.

Reaction sequence 1 (genes listed for only part of it):
1) L-Tyrosine <=> 3-(4-Hydroxyphenyl)pyruvate. L-Tyrosine + 2-Oxoglutarate <=> 3-(4-Hydroxyphenyl)pyruvate + L-Glutamate (R00734, EC 2.6.1.1, 2.6.1.9). Catalysed by aspartate aminotransferase: SLINC_5015, SLINC_8319; histidinol-phosphate aminotransferase: SLINC_2124, SLINC_2382, SLINC_4217.
2) 3-(4-Hydroxyphenyl)pyruvate => Homogentisate. 3-(4-Hydroxyphenyl)pyruvate + Oxygen <=> Homogentisate + CO2 (R02521, EC 1.13.11.27). Catalysed by 4-hydroxyphenylpyruvate dioxygenase: SLINC_3331.
3) Homogentisate => 4-Maleylacetoacetate. Homogentisate + Oxygen <=> 4-Maleylacetoacetate (R02519, EC 1.13.11.5). Catalysed by homogentisate 1,2-dioxygenase: SLINC_1954.
4) 4-Maleylacetoacetate => 4-Fumarylacetoacetate. Reaction R03181. No gene is listed for this step.
5) 4-Fumarylacetoacetate => Acetoacetate + Fumarate. Acetoacetate + Fumarate <=> 4-Fumarylacetoacetate + H2O (R01364, EC 3.7.1.2). Catalysed by fumarylacetoacetase: SLINC_4957.

Further reactions:
- 3,4-Dihydroxyphenylacetate <=> 2-Hydroxy-5-carboxymethylmuconate semialdehyde. 3,4-Dihydroxyphenylacetate + Oxygen <=> 2-Hydroxy-5-carboxymethylmuconate semialdehyde (R03303, EC 1.13.11.15). Catalysed by 3,4-dihydroxyphenylacetate 2,3-dioxygenase: SLINC_8208.
- 5-Carboxymethyl-2-hydroxymuconate <=> 5-Carboxy-2-oxohept-3-enedioate (R04379, EC 5.3.3.10). Catalysed by 5-carboxymethyl-2-hydroxymuconate isomerase: SLINC_2552.
- L-Tyrosine => 3,4-Dihydroxy-L-phenylalanine. L-Tyrosine + Oxygen <=> 3,4-Dihydroxy-L-phenylalanine + H2O (R00731, EC 1.14.18.1). Catalysed by tyrosinase: SLINC_0493, SLINC_3116, SLINC_6310.
- 3,4-Dihydroxyphenylacetaldehyde => 3,4-Dihydroxyphenylacetate. 3,4-Dihydroxyphenylacetaldehyde + NAD+ + H2O <=> 3,4-Dihydroxyphenylacetate + NADH + H+ (R03300, EC 1.2.1.39). Catalysed by phenylacetaldehyde dehydrogenase: SLINC_7690.
- 5,6-Dihydroxyindole => Indole-5,6-quinone. 2 5,6-Dihydroxyindole + Oxygen <=> 2 Indole-5,6-quinone + 2 H2O (R04884, EC 1.14.18.1). Catalysed by tyrosinase: SLINC_0493, SLINC_3116, SLINC_6310.
- Tyramine => 4-Hydroxyphenylacetaldehyde. Tyramine + H2O + Oxygen <=> 4-Hydroxyphenylacetaldehyde + Ammonia + Hydrogen peroxide (R02382, EC 1.4.3.21). Catalysed by primary-amine oxidase: SLINC_6562.
- 4-Hydroxyphenylacetaldehyde <=> 4-Hydroxyphenylacetate. 4-Hydroxyphenylacetaldehyde + NAD+ + H2O <=> 4-Hydroxyphenylacetate + NADH + H+ (R02695, EC 1.2.1.39). Catalysed by phenylacetaldehyde dehydrogenase: SLINC_7690.
- Maleylpyruvate <=> 3-Fumarylpyruvate (R03868, EC 5.2.1.4). Catalysed by maleylpyruvate isomerase: SLINC_2256.
- 4-Hydroxyphenylacetaldehyde => 4-Hydroxyphenylethanol. 4-Hydroxyphenylethanol + NAD+ <=> 4-Hydroxyphenylacetaldehyde + NADH + H+ (R04304, EC 1.1.1.90). Catalysed by aryl-alcohol dehydrogenase: SLINC_7691.
- L-Tyrosine => Dopaquinone. 3,4-Dihydroxy-L-phenylalanine + L-Tyrosine + Oxygen <=> Dopaquinone + 3,4-Dihydroxy-L-phenylalanine + H2O (R02078, EC 1.14.18.1). Catalysed by tyrosinase: SLINC_0493, SLINC_3116, SLINC_6310.
- L-Tyrosine => 3,4-Dihydroxy-L-phenylalanine. L-Tyrosine + Hydrogen peroxide <=> 3,4-Dihydroxy-L-phenylalanine + H2O (R12611, EC 1.11.2.6). Catalysed by L-tyrosine peroxygenase: SLINC_0235.
- Succinate semialdehyde => Succinate. Succinate semialdehyde + NAD+ + H2O <=> Succinate + NADH + H+ (R00713, EC 1.2.1.16). Catalysed by succinate-semialdehyde dehydrogenase / glutarate-semialdehyde dehydrogenase: SLINC_0891, SLINC_1365, SLINC_1411, SLINC_5146, SLINC_8249.
- Succinate semialdehyde => Succinate. Succinate semialdehyde + NADP+ + H2O <=> Succinate + NADPH + H+ (R00714, EC 1.2.1.16, 1.2.1.79). Catalysed by succinate-semialdehyde dehydrogenase / glutarate-semialdehyde dehydrogenase: SLINC_0891, SLINC_1365, SLINC_1411, SLINC_5146, SLINC_8249.
- Dopamine => 3,4-Dihydroxyphenylacetaldehyde. Dopamine + H2O + Oxygen <=> 3,4-Dihydroxyphenylacetaldehyde + Ammonia + Hydrogen peroxide (R04300, EC 1.4.3.21). Catalysed by primary-amine oxidase: SLINC_6562.
- 3,4-Dihydroxyphenylethyleneglycol <=> 3,4-Dihydroxymandelaldehyde. 3,4-Dihydroxyphenylethyleneglycol + NAD+ <=> 3,4-Dihydroxymandelaldehyde + NADH + H+ (R04880, EC 1.1.1.1). Catalysed by S-(hydroxymethyl)glutathione dehydrogenase / alcohol dehydrogenase: SLINC_1943, SLINC_2639; acetaldehyde dehydrogenase / alcohol dehydrogenase: SLINC_7905; alcohol dehydrogenase, propanol-preferring: SLINC_3153, SLINC_7958.

The pathway described above: Tyrosine metabolism - Streptomyces lincolnensis
KEGG pathway sls00350
Class: Metabolism > Amino acid metabolism
